One subsystem of Chlorella Ohadii GEM (fayazsoleymani/c_ohadii_GEM), a genome-scale metabolic model of Chlorella ohadii: 3 reactions and 2 genes.
The model file names no subsystems; reactions are grouped by the subsystem or pathway that their identifiers have in BiGG, VMH, KEGG or MetaCyc, so a group may be only a fragment of its pathway.

1. anthranilate synthase
   anthranilate + H+ + pyruvate + L-glutamate -> chorismate + L-glutamine  (cytoplasm)
   Genes: KAI7841008.1

2. anthranilate synthase, EC 4.1.3.27
   chorismate [cytoplasm] + L-glutamine [cytoplasm] -> pmet_ANTHRANSYN-RXN [0]
   Genes: KAI7841008.1 and KAI7843038.1 Closed in the default model.

3. anthranilate synthase_chloroplast
   H+ + anthranilate + pyruvate + L-glutamate -> chorismate + L-glutamine  (chloroplast)
   Genes: KAI7843038.1

Subsystem: acridone alkaloid biosynthesis